# LRFN3
Organism: Bos taurus
Protein name: Leucine-rich repeat and fibronectin type-III domain-containing protein 3

Receptors in cell-cell communication lists:
1. LRFN3 (Leucine-rich repeat and fibronectin type-III domain-containing protein 3): listed by ConnectomeDB2025; inferred from the human pair; PMID 18227064